SARS-CoV-2 envelope lipid composition and human cell binding
Sus scrofa pathway, WikiPathways WP5255
This pathway was inferred from Homo sapiens pathway WP5255.gpml (WP5255_r20260823105300) with a 100.0% conversion rate.
Classified as: disease pathway; COVID-19

This pathway captures the finding of Saud et al. that it is the virion membrane that is an active participant in the cellular uptake of the SARS-CoV-2 virion. Results show the lipid composition of the virion membrane to be different from that of the host cell.

Steps of the pathway:
- phosphatidyl-L-serine binds AXL (PMID 34797899)
- aminophospholipid stimulates [Blood clothing] (PMID 35436499)

Also drawn, without a connecting line: phosphatidyl- ethanolamine; Phospholipids; cholesterol; sphingolipids

Gene products (1): AXL

Small molecules: cholesterol, phosphatidyl-L-serine, aminophospholipid, Phospholipids, sphingolipids, phosphatidyl- ethanolamine

Linked pathways: Blood clothing
Diagram labels: human cell; Outer leaflet; Virion Envelope Membrane; Inner leaflet; Abundance:; mostly; some
References:
- Saud Z et al. (2022) The SARS-CoV2 envelope differs from host cells, exposes procoagulant lipids, and is disrupted in vivo by oral rinses. J Lipid Res. PMID 35436499
- Bohan D et al. (2021) Phosphatidylserine receptors enhance SARS-CoV-2 infection. PLoS Pathog. PMID 34797899